Organism: Mus musculus (translated from human by orthology)
Evidence: text mining, prediction, high-throughput screens or automatic expansion of pathway diagrams; not curated as such by hand

Text-mined or predicted regulation:
[this gene product] ([this gene product]) induces transcription of [this gene product] [ExTRI; PMID 10692396, 20016939]
Ar (Androgen receptor) regulates transcription of [this gene product] [HTRIdb, PAZAR, DoRothEA confidence D; PMID 20610535]
Hoxc8 (Homeobox protein Hox-C8) represses transcription of [this gene product] [ExTRI, GEREDB; PMID 20016939]
Runx2 (Runt-related transcription factor 2) induces transcription of [this gene product] [TFactS, DoRothEA confidence D; PMID 17215250]
Transcription factors without a cited paper, each regulates transcription of [this gene product]: Cebpa, Ctcf, E2f4, Egr1, Esr1, Ets1, Fos, Foxa1, Foxp1, Gata3, Mitf, Sox2, Stat1, Tal1, Znf263 [PAZAR, DoRothEA confidence D]; Cebpb [ENCODE-proximal]; E2f1, Prdm14 [PAZAR, ReMap, DoRothEA confidence B]; Fli1, Foxp2, Irf1, Irf9, Kdm5b, Max, Mbd3, Mycn, Nfe2l2, Nfya, Nfyb, Pax6, Sox9, Sp1, Tcf7l2, Usf1, Usf2, Zc3h8, Zeb1, Zfp273, Zfp457, Zfp58, Zfp595, Zfp708, Zfp738, Zfp85, Zkscan1, Znf24, Znf728 [ReMap, DoRothEA confidence D]; Gata2 [ARACNe-GTEx, PAZAR, DoRothEA confidence D]; Hnf4a [HOCOMOCO, PAZAR, DoRothEA confidence C]; Jun, Myc [RegNetwork, TRED, DoRothEA confidence D]; Tcf4 [ENCODE-proximal, ReMap, DoRothEA confidence D]; Tfap2c [HOCOMOCO, JASPAR, PAZAR, DoRothEA confidence C]

Target: Smad6
Identifier: O35182
Protein name: SMAD family member 6